Formaldehyde degradation in Maritimibacter fusiformis

Class: One-carbon metabolism. Proteins placed by automatic annotation (unreviewed entries).

Sub-pathway: formate from formaldehyde (glutathione route)
Step 1 of 3: S-(hydroxymethyl)glutathione synthase (EC 4.4.1.22). Genes: gfa (FVF75_11775, A0A5D0RHL4)
  S-(hydroxymethyl)glutathione = glutathione + formaldehyde [RHEA:22488]
